A KEGG organism pathway
Organism: Venturia canescens (Eukaryotes > Animals > Insects > Hymenoptera)
The steps and any description are KEGG's general ones. This genome's genes are matched to them by orthology.

[Reaction sequence 1 (genes listed for only part of it)]
1. 5-Phospho-alpha-D-ribose 1-diphosphate + L-Glutamine => 5-Phosphoribosylamine. 5-Phosphoribosylamine + Diphosphate + L-Glutamate <=> L-Glutamine + 5-Phospho-alpha-D-ribose 1-diphosphate + H2O (R01072, EC 2.4.2.14). Catalysed by amidophosphoribosyltransferase: 122410615.
2. 5-Phosphoribosylamine => 5'-Phosphoribosylglycinamide. ATP + 5-Phosphoribosylamine + Glycine <=> ADP + Orthophosphate + 5'-Phosphoribosylglycinamide (R04144, EC 6.3.4.13). Catalysed by phosphoribosylamine--glycine ligase / phosphoribosylglycinamide formyltransferase / phosphoribosylformylglycinamidine cyclo-ligase: Gart (122415023).
3. 5'-Phosphoribosylglycinamide => 5'-Phosphoribosyl-N-formylglycinamide. 10-Formyltetrahydrofolate + 5'-Phosphoribosylglycinamide <=> Tetrahydrofolate + 5'-Phosphoribosyl-N-formylglycinamide (R04325, EC 2.1.2.2). Catalysed by phosphoribosylamine--glycine ligase / phosphoribosylglycinamide formyltransferase / phosphoribosylformylglycinamidine cyclo-ligase: Gart.
4. 5'-Phosphoribosyl-N-formylglycinamide => 2-(Formamido)-N1-(5'-phosphoribosyl)acetamidine. ATP + 5'-Phosphoribosyl-N-formylglycinamide + L-Glutamine + H2O <=> ADP + Orthophosphate + 2-(Formamido)-N1-(5'-phosphoribosyl)acetamidine + L-Glutamate (R04463, EC 6.3.5.3). Catalysed by phosphoribosylformylglycinamidine synthase: Pfas (122406222).
5. 2-(Formamido)-N1-(5'-phosphoribosyl)acetamidine => Aminoimidazole ribotide. ATP + 2-(Formamido)-N1-(5'-phosphoribosyl)acetamidine <=> ADP + Orthophosphate + Aminoimidazole ribotide (R04208, EC 6.3.3.1). Catalysed by phosphoribosylamine--glycine ligase / phosphoribosylglycinamide formyltransferase / phosphoribosylformylglycinamidine cyclo-ligase: Gart.
6. Aminoimidazole ribotide => 5-Carboxyamino-1-(5-phospho-D-ribosyl)imidazole. Reaction R07404. No gene is listed for this step.
7. 5-Carboxyamino-1-(5-phospho-D-ribosyl)imidazole <=> 1-(5-Phospho-D-ribosyl)-5-amino-4-imidazolecarboxylate. Reaction R07405. No gene is listed for this step.
- Alternative to steps 6-7: Aminoimidazole ribotide <=> 1-(5-Phospho-D-ribosyl)-5-amino-4-imidazolecarboxylate. 1-(5-Phospho-D-ribosyl)-5-amino-4-imidazolecarboxylate <=> Aminoimidazole ribotide + CO2 (R04209, EC 4.1.1.21). Catalysed by phosphoribosylaminoimidazole carboxylase / phosphoribosylaminoimidazole-succinocarboxamide synthase: Paics (122410618).
8. 1-(5-Phospho-D-ribosyl)-5-amino-4-imidazolecarboxylate <=> 1-(5'-Phosphoribosyl)-5-amino-4-(N-succinocarboxamide)-imidazole. ATP + 1-(5-Phospho-D-ribosyl)-5-amino-4-imidazolecarboxylate + L-Aspartate <=> ADP + Orthophosphate + 1-(5'-Phosphoribosyl)-5-amino-4-(N-succinocarboxamide)-imidazole (R04591, EC 6.3.2.6). Catalysed by phosphoribosylaminoimidazole carboxylase / phosphoribosylaminoimidazole-succinocarboxamide synthase: Paics.
9. 1-(5'-Phosphoribosyl)-5-amino-4-(N-succinocarboxamide)-imidazole <=> 1-(5'-Phosphoribosyl)-5-amino-4-imidazolecarboxamide. 1-(5'-Phosphoribosyl)-5-amino-4-(N-succinocarboxamide)-imidazole <=> Fumarate + 1-(5'-Phosphoribosyl)-5-amino-4-imidazolecarboxamide (R04559, EC 4.3.2.2). Catalysed by adenylosuccinate lyase: AdSL (122414586).
10. 1-(5'-Phosphoribosyl)-5-amino-4-imidazolecarboxamide => 1-(5'-Phosphoribosyl)-5-formamido-4-imidazolecarboxamide. 10-Formyltetrahydrofolate + 1-(5'-Phosphoribosyl)-5-amino-4-imidazolecarboxamide <=> Tetrahydrofolate + 1-(5'-Phosphoribosyl)-5-formamido-4-imidazolecarboxamide (R04560, EC 2.1.2.3). Catalysed by phosphoribosylaminoimidazolecarboxamide formyltransferase / IMP cyclohydrolase: 122418916.
11. 1-(5'-Phosphoribosyl)-5-formamido-4-imidazolecarboxamide <=> IMP. IMP + H2O <=> 1-(5'-Phosphoribosyl)-5-formamido-4-imidazolecarboxamide (R01127, EC 3.5.4.10). Catalysed by phosphoribosylaminoimidazolecarboxamide formyltransferase / IMP cyclohydrolase: 122418916.

[Reaction sequence 2]
1. AMP => IMP. AMP + H2O <=> IMP + Ammonia (R00181, EC 3.5.4.6). Catalysed by AMP deaminase: AMPdeam (122409485).
2. IMP => Inosine. IMP + H2O <=> Inosine + Orthophosphate (R01126, EC 3.1.3.5). Catalysed by 5'-nucleotidase: Nt5b (122406907); 5'-nucleotidase: 122413969, 122417751.
3. From the substrate of step 1: AMP => Adenosine. AMP + H2O <=> Adenosine + Orthophosphate (R00183, EC 3.1.3.5). Catalysed by 5'-nucleotidase: Nt5b; 5'-nucleotidase: 122413969, 122417751.
4. Adenosine => Inosine. Adenosine + H2O <=> Inosine + Ammonia (R01560, EC 3.5.4.4). Catalysed by adenosine deaminase CECR1: 122417739.
5. Inosine <=> Hypoxanthine. Inosine + Orthophosphate <=> Hypoxanthine + alpha-D-Ribose 1-phosphate (R01863, EC 2.4.2.1). Catalysed by purine-nucleoside phosphorylase: 122418015.
6. Hypoxanthine => Xanthine. Hypoxanthine + NAD+ + H2O <=> Xanthine + NADH + H+ (R01768, EC 1.17.1.4). Catalysed by xanthine dehydrogenase/oxidase: ry (122408780), 122413991. Alternatively: Hypoxanthine + Oxygen + H2O <=> Xanthine + Hydrogen peroxide (R01769, EC 1.17.3.2). Catalysed by xanthine dehydrogenase/oxidase: ry, 122413991.
7. Xanthine => Urate. Xanthine + NAD+ + H2O <=> Urate + NADH + H+ (R02103, EC 1.17.1.4). Catalysed by xanthine dehydrogenase/oxidase: ry, 122413991. Alternatively: Xanthine + H2O + Oxygen <=> Urate + Hydrogen peroxide (R02107, EC 1.17.3.2). Catalysed by xanthine dehydrogenase/oxidase: ry, 122413991.

[Reaction sequence 3]
1. IMP => N6-(1,2-Dicarboxyethyl)-AMP. GTP + IMP + L-Aspartate <=> GDP + Orthophosphate + N6-(1,2-Dicarboxyethyl)-AMP (R01135, EC 6.3.4.4). Catalysed by adenylosuccinate synthase: AdSS (122409880).
2. N6-(1,2-Dicarboxyethyl)-AMP => AMP. N6-(1,2-Dicarboxyethyl)-AMP <=> Fumarate + AMP (R01083, EC 4.3.2.2). Catalysed by adenylosuccinate lyase: AdSL.
3. AMP <=> ADP. ATP + AMP <=> 2 ADP (R00127, EC 2.7.4.3). Catalysed by adenylate kinase: 122411679, Ak1 (122411902), Ak2 (122416017); adenylate kinase: Ak6 (122413425). Alternatively: Nucleoside triphosphate + AMP <=> NDP + ADP (R00333, EC 2.7.4.10). Catalysed by nucleoside-triphosphate--adenylate kinase: Ak3 (122416195).
4. ADP <=> ATP. ATP + NDP <=> ADP + Nucleoside triphosphate (R00331, EC 2.7.4.6). Catalysed by nucleoside-diphosphate kinase: nmdyn-D6 (122411215), awd (122417263), nmdyn-D7 (122417719).

[Reaction sequence 4]
1. IMP => Xanthosine 5'-phosphate. IMP + NAD+ + H2O <=> Xanthosine 5'-phosphate + NADH + H+ (R01130, EC 1.1.1.205). Catalysed by IMP dehydrogenase: ras (122411808).
2. Xanthosine 5'-phosphate => GMP. ATP + Xanthosine 5'-phosphate + Ammonia <=> AMP + Diphosphate + GMP (R01230, EC 6.3.5.2). Catalysed by GMP synthase (glutamine-hydrolysing): bur (122407699). Alternatively: ATP + Xanthosine 5'-phosphate + L-Glutamine + H2O <=> AMP + Diphosphate + GMP + L-Glutamate (R01231, EC 6.3.5.2). Catalysed by GMP synthase (glutamine-hydrolysing): bur.
3. GMP <=> GDP. ATP + GMP <=> ADP + GDP (R00332, EC 2.7.4.8). Catalysed by guanylate kinase: 122412455.
4. GDP <=> GTP. ATP + GDP <=> ADP + GTP (R00330, EC 2.7.4.6). Catalysed by nucleoside-diphosphate kinase: nmdyn-D6, awd, nmdyn-D7.

[Reaction sequence 5]
1. GMP => Guanosine. GMP + H2O <=> Guanosine + Orthophosphate (R01227, EC 3.1.3.5). Catalysed by 5'-nucleotidase: Nt5b; 5'-nucleotidase: 122413969, 122417751.
2. Guanosine <=> Guanine. Guanosine + Orthophosphate <=> Guanine + alpha-D-Ribose 1-phosphate (R02147, EC 2.4.2.1). Catalysed by purine-nucleoside phosphorylase: 122418015.
3. Guanine => Xanthine. Guanine + H2O <=> Xanthine + Ammonia (R01676, EC 3.5.4.3). Catalysed by guanine deaminase: DhpD (122413261).
4. Xanthine => Urate. Reaction R02103 (ry, 122413991), as in step 7 of reaction sequence 2. Alternatively: Reaction R02107 (ry, 122413991), as in step 7 of reaction sequence 2.

[Reaction sequence 6]
1. ADP => dADP. dADP + Thioredoxin disulfide + H2O <=> Thioredoxin + ADP (R02017, EC 1.17.4.1). Catalysed by ribonucleoside-diphosphate reductase subunit M1: RnrL (122410579); ribonucleoside-diphosphate reductase subunit M2: RnrS (122416224).
2. dADP <=> dATP. ATP + dADP <=> ADP + dATP (R01137, EC 2.7.4.6). Catalysed by nucleoside-diphosphate kinase: nmdyn-D6, awd, nmdyn-D7.
3. New starting compound: GDP => dGDP. dGDP + Thioredoxin disulfide + H2O <=> GDP + Thioredoxin (R02019, EC 1.17.4.1). Catalysed by ribonucleoside-diphosphate reductase subunit M1: RnrL; ribonucleoside-diphosphate reductase subunit M2: RnrS.
4. dGDP <=> dGTP. ATP + dGDP <=> ADP + dGTP (R01857, EC 2.7.4.6). Catalysed by nucleoside-diphosphate kinase: nmdyn-D6, awd, nmdyn-D7.
5. New starting compound: CDP => dCDP. dCDP + Thioredoxin disulfide + H2O <=> Thioredoxin + CDP (R02024, EC 1.17.4.1). Catalysed by ribonucleoside-diphosphate reductase subunit M1: RnrL; ribonucleoside-diphosphate reductase subunit M2: RnrS.
6. dCDP => dCTP. ATP + dCDP <=> ADP + dCTP (R02326, EC 2.7.4.6). Catalysed by nucleoside-diphosphate kinase: nmdyn-D6, awd, nmdyn-D7.
7. New starting compound: UDP => dUDP. dUDP + Thioredoxin disulfide + H2O <=> Thioredoxin + UDP (R02018, EC 1.17.4.1). Catalysed by ribonucleoside-diphosphate reductase subunit M1: RnrL; ribonucleoside-diphosphate reductase subunit M2: RnrS.
8. dUDP => dUTP. ATP + dUDP <=> ADP + dUTP (R02331, EC 2.7.4.6). Catalysed by nucleoside-diphosphate kinase: nmdyn-D6, awd, nmdyn-D7.

[Reaction sequence 7 (genes listed for only part of it)]
1. Xanthine => Urate. Reaction R02103 (ry, 122413991), as in step 7 of reaction sequence 2. Alternatively: Reaction R02107 (ry, 122413991), as in step 7 of reaction sequence 2.
2. Urate => 5-Hydroxyisourate. Urate + Oxygen + H2O <=> 5-Hydroxyisourate + Hydrogen peroxide (R02106, EC 1.7.3.3). Catalysed by urate oxidase: Uro (122408307).
3. 5-Hydroxyisourate => 5-Hydroxy-2-oxo-4-ureido-2,5-dihydro-1H-imidazole-5-carboxylate. Reaction R06601. No gene is listed for this step.
4. 5-Hydroxy-2-oxo-4-ureido-2,5-dihydro-1H-imidazole-5-carboxylate => (S)-Allantoin. 5-Hydroxy-2-oxo-4-ureido-2,5-dihydro-1H-imidazole-5-carboxylate <=> (S)-Allantoin + CO2 (R06604, EC 4.1.1.97). Catalysed by 2-oxo-4-hydroxy-4-carboxy-5-ureidoimidazoline decarboxylase: 122406410.
5. (S)-Allantoin <=> Allantoate. (S)-Allantoin + H2O <=> Allantoate (R02425, EC 3.5.2.5). Catalysed by allantoinase: 122409975.
6. Allantoate <=> Urea. Allantoate + H2O <=> (S)-Ureidoglycolate + Urea (R02422, EC 3.5.3.4). Catalysed by allantoicase: 122409397.

[Further reactions]
- D-Ribose 5-phosphate => 5-Phospho-alpha-D-ribose 1-diphosphate. ATP + D-Ribose 5-phosphate <=> AMP + 5-Phospho-alpha-D-ribose 1-diphosphate (R01049, EC 2.7.6.1). Catalysed by ribose-phosphate pyrophosphokinase: Prps (122416876).
- 1-(5'-Phosphoribosyl)-5-amino-4-imidazolecarboxamide <=> 5-Amino-4-imidazolecarboxyamide. 1-(5'-Phosphoribosyl)-5-amino-4-imidazolecarboxamide + Diphosphate <=> 5-Amino-4-imidazolecarboxyamide + 5-Phospho-alpha-D-ribose 1-diphosphate (R04378, EC 2.4.2.7). Catalysed by adenine phosphoribosyltransferase: Aprt (122413478).
- Adenine <=> Deoxyadenosine. Deoxyadenosine + Orthophosphate <=> Adenine + 2-Deoxy-D-ribose 1-phosphate (R02557, EC 2.4.2.1). Catalysed by purine-nucleoside phosphorylase: 122418015.
- Deoxyadenosine => dAMP. ATP + Deoxyadenosine <=> ADP + dAMP (R02089, EC 2.7.1.145). Catalysed by deoxynucleoside kinase: dnk (122412197).
- dAMP <=> dADP. ATP + dAMP <=> ADP + dADP (R01547, EC 2.7.4.3). Catalysed by adenylate kinase: 122411679, Ak1, Ak2; adenylate kinase: Ak6.
- dAMP <=> Deoxyadenosine. dAMP + H2O <=> Deoxyadenosine + Orthophosphate (R02088, EC 3.1.3.5, 3.1.3.89). Catalysed by 5'-nucleotidase: Nt5b; 5'-deoxynucleotidase: 122412121; 5'-nucleotidase: 122413969, 122417751.
- Deoxyadenosine => Deoxyinosine. Deoxyadenosine + H2O <=> Deoxyinosine + Ammonia (R02556, EC 3.5.4.4). Catalysed by adenosine deaminase CECR1: 122417739.
- Deoxyinosine <=> Hypoxanthine. Deoxyinosine + Orthophosphate <=> Hypoxanthine + 2-Deoxy-D-ribose 1-phosphate (R02748, EC 2.4.2.1). Catalysed by purine-nucleoside phosphorylase: 122418015.
- Adenine => 8-Hydroxyadenine. Adenine + NAD+ + H2O <=> 8-Hydroxyadenine + NADH + H+ (R12987, EC 1.17.1.4). Catalysed by xanthine dehydrogenase/oxidase: ry, 122413991.
- 8-Hydroxyadenine => 2,8-Dihydroxyadenine. 8-Hydroxyadenine + NAD+ + H2O <=> 2,8-Dihydroxyadenine + NADH + H+ (R12988, EC 1.17.1.4). Catalysed by xanthine dehydrogenase/oxidase: ry, 122413991.
- 8-Hydroxyadenine => 2,8-Dihydroxyadenine. 8-Hydroxyadenine + H2O + Oxygen <=> 2,8-Dihydroxyadenine + Hydrogen peroxide (R12990, EC 1.17.3.2). Catalysed by xanthine dehydrogenase/oxidase: ry, 122413991.
- Adenine => 8-Hydroxyadenine. Adenine + H2O + Oxygen <=> 8-Hydroxyadenine + Hydrogen peroxide (R12989, EC 1.17.3.2). Catalysed by xanthine dehydrogenase/oxidase: ry, 122413991.
- AMP <=> Adenine. AMP + Diphosphate <=> Adenine + 5-Phospho-alpha-D-ribose 1-diphosphate (R00190, EC 2.4.2.7). Catalysed by adenine phosphoribosyltransferase: Aprt.
- Adenosine <=> AMP. ATP + Adenosine <=> ADP + AMP (R00185, EC 2.7.1.20). Catalysed by adenosine kinase: 122408185, Adk2 (122413072).
- Adenosine <=> Adenine. Adenosine + Orthophosphate <=> Adenine + alpha-D-Ribose 1-phosphate (R01561, EC 2.4.2.1). Catalysed by purine-nucleoside phosphorylase: 122418015.
- Xanthosine 5'-phosphate => Xanthosine. Xanthosine 5'-phosphate + H2O <=> Xanthosine + Orthophosphate (R02719, EC 3.1.3.5). Catalysed by 5'-nucleotidase: Nt5b; 5'-nucleotidase: 122413969, 122417751.
- Xanthosine <=> Xanthine. Xanthosine + Orthophosphate <=> Xanthine + alpha-D-Ribose 1-phosphate (R02297, EC 2.4.2.1). Catalysed by purine-nucleoside phosphorylase: 122418015.
- P1,P4-Bis(5'-adenosyl)tetraphosphate => ATP. P1,P4-Bis(5'-adenosyl)tetraphosphate + H2O <=> ATP + AMP (R00184, EC 3.6.1.17). Catalysed by bis(5'-nucleosidyl)-tetraphosphatase: Apf (122415083).
- ATP => 3',5'-Cyclic AMP. ATP <=> 3',5'-Cyclic AMP + Diphosphate (R00089, EC 4.6.1.1). Catalysed by adenylate cyclase 2: Adcy2 (122415889), ACXD (122416826); adenylate cyclase 3: Ac3 (122418080); adenylate cyclase 5: 122419518; adenylate cyclase 8: Adcy8 (122417909); adenylate cyclase 10: 122416629.
- 3',5'-Cyclic AMP => AMP. 3',5'-Cyclic AMP + H2O <=> AMP (R00191, EC 3.1.4.17, 3.1.4.53). Catalysed by cAMP-specific phosphodiesterase 4: 122407882, dnc (122413986); calcium/calmodulin-dependent 3',5'-cyclic nucleotide phosphodiesterase: 122408384; high affinity cAMP-specific and IBMX-insensitive 3',5'-cyclic phosphodiesterase 8: Pde8 (122414730).
- GMP => IMP. IMP + Ammonia + NADP+ <=> GMP + NADPH + H+ (R01134, EC 1.7.1.7). Catalysed by GMP reductase: 122411901.
- GDP => GMP. GDP + H2O <=> GMP + Orthophosphate (R00328, EC 3.6.1.6). Catalysed by ectonucleoside triphosphate diphosphohydrolase 5/6: NTPase (122416326), 122417744, 122417996; soluble calcium-activated nucleotidase 1: 122413586.
- dGTP => dGMP. dGTP + H2O <=> dGMP + Diphosphate (R01855, EC 3.6.1.-). Catalysed by XTP/dITP diphosphohydrolase: 122418159.
- dGMP <=> Deoxyguanosine. dGMP + H2O <=> Deoxyguanosine + Orthophosphate (R01968, EC 3.1.3.5, 3.1.3.89). Catalysed by 5'-nucleotidase: Nt5b; 5'-deoxynucleotidase: 122412121; 5'-nucleotidase: 122413969, 122417751.
- Deoxyguanosine <=> dGMP. ATP + Deoxyguanosine <=> ADP + dGMP (R01967, EC 2.7.1.145). Catalysed by deoxynucleoside kinase: dnk.
- dGMP <=> dGDP. ATP + dGMP <=> ADP + dGDP (R02090, EC 2.7.4.8). Catalysed by guanylate kinase: 122412455.
- N6-Succino-2-amino-2'-deoxyadenylate => dZMP. N6-Succino-2-amino-2'-deoxyadenylate <=> dZMP + Fumarate (R12851, EC 4.3.2.2). Catalysed by adenylosuccinate lyase: AdSL.
- dZMP => dZDP. dZMP + ATP <=> dZDP + ADP (R12852, EC 2.7.4.8). Catalysed by guanylate kinase: 122412455.
- dZDP => dZTP. dZDP + ATP <=> dZTP + ADP (R12853, EC 2.7.4.6). Catalysed by nucleoside-diphosphate kinase: nmdyn-D6, awd, nmdyn-D7.
- Deoxyguanosine <=> Guanine. Deoxyguanosine + Orthophosphate <=> Guanine + 2-Deoxy-D-ribose 1-phosphate (R01969, EC 2.4.2.1). Catalysed by purine-nucleoside phosphorylase: 122418015.
- Guanosine 3'-diphosphate 5'-triphosphate <=> Guanosine 3',5'-bis(diphosphate). Guanosine 3'-diphosphate 5'-triphosphate + H2O <=> Guanosine 3',5'-bis(diphosphate) + Orthophosphate (R03409, EC 3.6.1.11). Catalysed by exopolyphosphatase: pn (122417144).
- GTP => 3',5'-Cyclic GMP. GTP <=> 3',5'-Cyclic GMP + Diphosphate (R00434, EC 4.6.1.1, 4.6.1.2). Catalysed by guanylate cyclase, other: Gyc88E (122407872), 122413140, Gyc32E (122413740), 122414979; adenylate cyclase 2: Adcy2, ACXD; adenylate cyclase 3: Ac3; adenylate cyclase 5: 122419518; adenylate cyclase 8: Adcy8; adenylate cyclase 10: 122416629; guanylate cyclase soluble subunit alpha: Gycalpha99B (122406294); guanylate cyclase soluble subunit beta: Gycbeta100B (122406118); guanylate cyclase 2F: 122415607; atrial natriuretic peptide receptor 1: 122417289.
- 3',5'-Cyclic GMP => GMP. 3',5'-Cyclic GMP + H2O <=> GMP (R01234, EC 3.1.4.17, 3.1.4.35). Catalysed by calcium/calmodulin-dependent 3',5'-cyclic nucleotide phosphodiesterase: 122408384; retinal rod rhodopsin-sensitive cGMP 3',5'-cyclic phosphodiesterase subunit delta: PrBP (122414004); high affinity cGMP-specific 3',5'-cyclic phosphodiesterase 9: Pde9 (122419503); cGMP-specific 3',5'-cyclic phosphodiesterase, invertebrate: Pde6 (122405944).
- GTP => P1,P4-Bis(5'-guanosyl) tetraphosphate. P1,P4-Bis(5'-guanosyl) tetraphosphate + H2O <=> GTP + GMP (R01232, EC 3.6.1.17). Catalysed by bis(5'-nucleosidyl)-tetraphosphatase: Apf.
- IDP <=> ITP. ATP + IDP <=> ADP + ITP (R00722, EC 2.7.4.6). Catalysed by nucleoside-diphosphate kinase: nmdyn-D6, awd, nmdyn-D7.
- ITP => IMP. ITP + H2O <=> IMP + Diphosphate (R00720, EC 3.6.1.66). Catalysed by XTP/dITP diphosphohydrolase: 122418159.
- IDP => IMP. IDP + H2O <=> IMP + Orthophosphate (R00961, EC 3.6.1.6). Catalysed by ectonucleoside triphosphate diphosphohydrolase 5/6: NTPase, 122417744, 122417996; soluble calcium-activated nucleotidase 1: 122413586.
- ADP-ribose => D-Ribose 5-phosphate. ADP-ribose + H2O <=> AMP + D-Ribose 5-phosphate (R01054, EC 3.6.1.13). Catalysed by ADP-ribose diphosphatase: 122413600.
- alpha-D-Ribose 1-phosphate <=> D-Ribose 5-phosphate (R01057, EC 5.4.2.2, 5.4.2.7). Catalysed by phosphoglucomutase: Pgm1 (122408009); phosphoglucomutase / phosphopentomutase: Pgm2a (122412210).
- P1,P4-Bis(5'-xanthosyl) tetraphosphate => XTP. P1,P4-Bis(5'-xanthosyl) tetraphosphate + H2O <=> XTP + Xanthosine 5'-phosphate (R02805, EC 3.6.1.17). Catalysed by bis(5'-nucleosidyl)-tetraphosphatase: Apf.
- XTP => Xanthosine 5'-phosphate. XTP + H2O <=> Xanthosine 5'-phosphate + Diphosphate (R02720, EC 3.6.1.66). Catalysed by XTP/dITP diphosphohydrolase: 122418159.
- dIDP <=> dITP. ATP + dIDP <=> ADP + dITP (R03530, EC 2.7.4.6). Catalysed by nucleoside-diphosphate kinase: nmdyn-D6, awd, nmdyn-D7.
- dITP => 2'-Deoxyinosine 5'-phosphate. dITP + H2O <=> 2'-Deoxyinosine 5'-phosphate + Diphosphate (R03531, EC 3.6.1.66). Catalysed by XTP/dITP diphosphohydrolase: 122418159.
- Sulfate => Adenylyl sulfate. ATP + Sulfate <=> Diphosphate + Adenylyl sulfate (R00529, EC 2.7.7.4). Catalysed by 3'-phosphoadenosine 5'-phosphosulfate synthase: 122411904, Papss (122412734).
- Adenylyl sulfate => 3'-Phosphoadenylyl sulfate. ATP + Adenylyl sulfate <=> ADP + 3'-Phosphoadenylyl sulfate (R00509, EC 2.7.1.25). Catalysed by 3'-phosphoadenosine 5'-phosphosulfate synthase: 122411904, Papss.

This pathway is Purine metabolism - Venturia canescens.
KEGG pathway vcan00230
Class: Metabolism > Nucleotide metabolism

[Modules complete in this genome]
- De novo purine biosynthesis, PRPP + glutamine => IMP (M00048)
- Adenine ribonucleotide biosynthesis, IMP => ADP,ATP (M00049)
- Guanine ribonucleotide biosynthesis, IMP => GDP,GTP (M00050)
- Deoxyribonucleotide biosynthesis, ADP/GDP/CDP/UDP => dATP/dGTP/dCTP/dUTP (M00053)
- PRPP biosynthesis, ribose-5P => PRPP (M00005)
- Guanine ribonucleotide degradation, GMP => Urate (M00959)
- Adenine ribonucleotide degradation, AMP => Urate (M00958)
